One subsystem of Path2Models BMID000000141780, a genome-scale metabolic model of Botryotinia fuckeliana (strain B05.10): 2 reactions and 4 genes.
The model assigns no subsystems; reactions are grouped by the KEGG pathway of their KEGG reaction, so a group may be only a fragment of its pathway. Arrows are two-way because the pipeline did not curate directions.

1. Trihexosylceramide N-acetylhexosaminohydrolase, EC 3.2.1.52
   H2O + N-acetyl-beta-D-galactosaminyl-(1->3)-alpha-D-galactosyl-(1->4)-beta-D-galactosyl-(1->4)-beta-D-glucosyl-(1<->1)-ceramide ⇌ N-acetyl-D-galactosamine + alpha-D-galactosyl-(1->4)-beta-D-galactosyl-(1->4)-D-glucosyl-(1<->1)-ceramide  (intracellular)
   Genes: BCIN_07g04810

2. Trihexosylceramide galactohydrolase, EC 3.2.1.22, 3.2.1.47
   lactosyl-N-acylsphingosine + D-galactopyranose ⇌ H2O + alpha-D-galactosyl-(1->4)-beta-D-galactosyl-(1->4)-D-glucosyl-(1<->1)-ceramide  (intracellular)
   Genes: BCIN_01g08110 or BCIN_02g01640 or BCIN_03g02710

Subsystem: Glycosphingolipid biosynthesis - globo series